NAD biosynthesis in Paraneptunicella aestuarii NBU2194

Genome GCF_019900845.1 (Gammaproteobacteria); 6 of 9 orthologous groups present.

- NadB, Aspartate oxidase (COG0029; EC 1.4.3.16): KIH87_RS06850 (WP_232360790.1, 540 aa)
  L-aspartate + O2 = iminosuccinate + H2O2
- NadA, Quinolinate synthase (COG0379; EC 2.5.1.72): KIH87_RS11275 (WP_232357974.1, 351 aa)
  iminosuccinate + dihydroxyacetone phosphate = quinolinate + phosphate + 2 H2O + H(+)
- NadC, Nicotinate-nucleotide pyrophosphorylase (COG0157; EC 2.4.2.19): KIH87_RS15400 (WP_232358739.1, 289 aa)
  nicotinate beta-D-ribonucleotide + CO2 + diphosphate = quinolinate + 5-phospho-alpha-D-ribose 1-diphosphate + 2 H(+)
- NadD, Nicotinate mononucleotide adenylyltransferase (COG1057; EC 2.7.7.18): KIH87_RS06170 (WP_232360664.1, 222 aa)
  nicotinate beta-D-ribonucleotide + ATP + H(+) = deamido-NAD(+) + diphosphate
- NadE, NAD+ synthase (COG0171; EC 6.3.1.5): KIH87_RS02950 (WP_232360052.1, 656 aa)
  deamido-NAD(+) + NH4(+) + ATP = AMP + diphosphate + NAD(+) + H(+)
- PncC, Nicotinamide mononucleotide deamidase (COG1546; EC 3.5.1.42): KIH87_RS14765 (WP_232358619.1, 161 aa)
  beta-nicotinamide D-ribonucleotide + H2O = nicotinate beta-D-ribonucleotide + NH4(+)
Not found in this genome: PncB (COG1488), NadR (COG1056), NadR3 (COG3172)
